IMP biosynthesis via de novo pathway in Enorma massiliensis

Class: Purine metabolism. Proteins placed by automatic annotation (unreviewed entries).

Sub-pathway: IMP from 5-formamido-1-(5-phospho-D-ribosyl)imidazole-4-carboxamide
Step 1 of 1: IMP cyclohydrolase (EC 3.5.4.10); phosphoribosylaminoimidazolecarboxamide formyltransferase (EC 2.1.2.3). Genes: purH (B5G21_05845, A0A1Y3U9N5)
  IMP + H2O = 5-formamido-1-(5-phospho-D-ribosyl)imidazole-4-carboxamide [RHEA:18445]
  (6R)-10-formyltetrahydrofolate + 5-amino-1-(5-phospho-beta-D-ribosyl)imidazole-4-carboxamide = 5-formamido-1-(5-phospho-D-ribosyl)imidazole-4-carboxamide + (6S)-5,6,7,8-tetrahydrofolate [RHEA:22192]

Sub-pathway: N(1)-(5-phospho-D-ribosyl)glycinamide from 5-phospho-alpha-D-ribose 1-diphosphate
Step 1 of 2: amidophosphoribosyltransferase (EC 2.4.2.14). Genes: purF (B5G21_06330, A0A1Y3U261), B5G21_01695 (A0A1Y3U5K4)
  5-phospho-beta-D-ribosylamine + L-glutamate + diphosphate = 5-phospho-alpha-D-ribose 1-diphosphate + L-glutamine + H2O [RHEA:14905]
Step 2 of 2: phosphoribosylamine--glycine ligase (EC 6.3.4.13). Genes: purD (B5G21_05150, A0A1Y3U7A5)
  5-phospho-beta-D-ribosylamine + glycine + ATP = N(1)-(5-phospho-beta-D-ribosyl)glycinamide + ADP + phosphate + H(+) [RHEA:17453]

Sub-pathway: N(2)-formyl-N(1)-(5-phospho-D-ribosyl)glycinamide from N(1)-(5-phospho-D-ribosyl)glycinamide (10-formyl THF route)
Step 1 of 1: phosphoribosylglycinamide formyltransferase 1 (EC 2.1.2.2). Genes: purN (B5G21_06345, A0A1Y3U6H4)
  N(1)-(5-phospho-beta-D-ribosyl)glycinamide + (6R)-10-formyltetrahydrofolate = N(2)-formyl-N(1)-(5-phospho-beta-D-ribosyl)glycinamide + (6S)-5,6,7,8-tetrahydrofolate + H(+) [RHEA:15053]

Sub-pathway: 5-amino-1-(5-phospho-D-ribosyl)imidazole from N(2)-formyl-N(1)-(5-phospho-D-ribosyl)glycinamide
Step 2 of 2: phosphoribosylformylglycinamidine cyclo-ligase (EC 6.3.3.1). Genes: purM (B5G21_06340, A0A1Y3U6R4)
  2-formamido-N(1)-(5-O-phospho-beta-D-ribosyl)acetamidine + ATP = 5-amino-1-(5-phospho-beta-D-ribosyl)imidazole + ADP + phosphate + H(+) [RHEA:23032]

Sub-pathway: 5-amino-1-(5-phospho-D-ribosyl)imidazole-4-carboxylate from 5-amino-1-(5-phospho-D-ribosyl)imidazole (N5-CAIR route)
Step 2 of 2: 5-(carboxyamino)imidazole ribonucleotide mutase (EC 5.4.99.18). Genes: purE (B5G21_05980, A0A1Y3U6K6)
  5-carboxyamino-1-(5-phospho-D-ribosyl)imidazole + H(+) = 5-amino-1-(5-phospho-D-ribosyl)imidazole-4-carboxylate [RHEA:13193]

Sub-pathway: 5-amino-1-(5-phospho-D-ribosyl)imidazole-4-carboxamide from 5-amino-1-(5-phospho-D-ribosyl)imidazole-4-carboxylate
Step 1 of 2: phosphoribosylaminoimidazolesuccinocarboxamide synthase (EC 6.3.2.6). Genes: purC (B5G21_09655, A0A1Y3TYC4)
  5-amino-1-(5-phospho-D-ribosyl)imidazole-4-carboxylate + L-aspartate + ATP = (2S)-2-[5-amino-1-(5-phospho-beta-D-ribosyl)imidazole-4-carboxamido]succinate + ADP + phosphate + 2 H(+) [RHEA:22628]
Step 2 of 2: adenylosuccinate lyase (EC 4.3.2.2). Genes: B5G21_05965 (A0A1Y3U3L3)
  (2S)-2-[5-amino-1-(5-phospho-beta-D-ribosyl)imidazole-4-carboxamido]succinate = 5-amino-1-(5-phospho-beta-D-ribosyl)imidazole-4-carboxamide + fumarate [RHEA:23920]
  N(6)-(1,2-dicarboxyethyl)-AMP = fumarate + AMP [RHEA:16853]
